APC/C-mediated degradation of cell cycle proteins

Organism: Dictyostelium discoideum
Source: Reactome R-DDI-174143; GO: anaphase-promoting complex-dependent catabolic process (GO:0031145)

Inferred computationally, by protein orthology, from the curated human pathway; names of forms and residue numbers follow that pathway's proteins.

References, PMID: 11336713, 12049731, 15949434, 10465783, 7985232, 11340163, 16413484, 11562348, 10733526, 15840442, 12446569, 15678131

Part of: Regulation of mitotic cell cycle
Child pathways:
- Regulation of APC/C activators between G1/S and early anaphase
- Conversion from APC/C:Cdc20 to APC/C:Cdh1 in late anaphase
- Autodegradation of Cdh1 by Cdh1:APC/C
- Activation of APC/C and APC/C:Cdc20 mediated degradation of mitotic proteins
- APC/C:Cdh1 mediated degradation of Cdc20 and other APC/C:Cdh1 targeted proteins in late mitosis/early G1

Members (sub-pathways included) (65): DDB_G0281833, DDB_G0290547, PLK, adrm1-1, anapc1, anapc10, anapc11, anapc2, anapc3, anapc4, anapc5, anapc6, anapc8, aurK, bub1, bub3, cdc20, cdc26, cdh1, cdk1, cycA, cycD, mad2l1-1, nek2, psmA1, psmA2, psmA3, psmA4, psmA5, psmA6, psmA7, psmB2, psmB3, psmB4-1, psmB5, psmB6, psmB7, psmC1, psmC2, psmC3, psmC4, psmC5, psmC6, psmD1, psmD11, psmD12, psmD13, psmD14, psmD2, psmD3, psmD6, psmD7, psmD8-1, rblA, ubcB, ube2c, ube2s, ubqB, ubqD, ubqF, ubqG, ubqH, ubqI, ubqJ, ubqO